L-isoleucine biosynthesis in Bizionia paragorgiae

Class: Amino-acid biosynthesis. Proteins placed by automatic annotation (unreviewed entries).

Sub-pathway: 2-oxobutanoate from L-threonine
Step 1 of 1: threonine ammonia-lyase (EC 4.3.1.19). Genes: ilvA (SAMN04487990_12121, A0A1H4CR21)
  L-threonine = 2-oxobutanoate + NH4(+) [RHEA:22108]

Sub-pathway: L-isoleucine from 2-oxobutanoate
Step 1 of 4: acetolactate synthase (EC 2.2.1.6). Genes: SAMN04487990_12118 (A0A1H4CQR1), SAMN04487990_12119 (A0A1H4CQU1)
  2 pyruvate + H(+) = (2S)-2-acetolactate + CO2 [RHEA:25249]
Step 3 of 4: dihydroxy-acid dehydratase (EC 4.2.1.9). Genes: ilvD (SAMN04487990_12117, A0A1H4CQL3)
  (2R,3R)-2,3-dihydroxy-3-methylpentanoate = (S)-3-methyl-2-oxopentanoate + H2O [RHEA:27694]
  (2R)-2,3-dihydroxy-3-methylbutanoate = 3-methyl-2-oxobutanoate + H2O [RHEA:24809]
Step 4 of 4: branched-chain-amino-acid transaminase (EC 2.6.1.42). Genes: SAMN04487990_101173 (A0A1H3VJ77)
  L-leucine + 2-oxoglutarate = 4-methyl-2-oxopentanoate + L-glutamate [RHEA:18321]
  L-isoleucine + 2-oxoglutarate = (S)-3-methyl-2-oxopentanoate + L-glutamate [RHEA:24801]
  L-valine + 2-oxoglutarate = 3-methyl-2-oxobutanoate + L-glutamate [RHEA:24813]
Step 4 of 4: branched-chain-amino-acid transaminase (EC 2.6.1.42). Genes: SAMN04487990_103164 (A0A1H3WP74)
  L-valine + 2-oxoglutarate = 3-methyl-2-oxobutanoate + L-glutamate [RHEA:24813]
  L-leucine + 2-oxoglutarate = 4-methyl-2-oxopentanoate + L-glutamate [RHEA:18321]
  L-isoleucine + 2-oxoglutarate = (S)-3-methyl-2-oxopentanoate + L-glutamate [RHEA:24801]

Not placed at a step:
Other members. Genes: SAMN04487990_12120 (A0A1H4CQU8)
